Organism: Oryza alta
Source: MapMan bin assignment (PLAZA 5.0)

Genes assigned to this bin (37):
GWHGAZTO001567, GWHGAZTO013261, GWHGAZTO014991, GWHGAZTO017737, GWHGAZTO019850, GWHGAZTO020537, GWHGAZTO028859, GWHGAZTO029418, GWHGAZTO030198, GWHGAZTO030752, GWHGAZTO033453, GWHGAZTO038124, GWHGAZTO040454, GWHGAZTO049102, GWHGAZTO049218, GWHGAZTO050394, GWHGAZTO051942, GWHGAZTO052034, GWHGAZTO053477, GWHGAZTO054062, GWHGAZTO062096, GWHGAZTO065268, GWHGAZTO066826, GWHGAZTO069392, GWHGAZTO071503,
GWHGAZTO072176, GWHGAZTO078484, GWHGAZTO079106, GWHGAZTO079886, GWHGAZTO080407, GWHGAZTO082491, GWHGAZTO086912, GWHGAZTO095744, GWHGAZTO095861, GWHGAZTO096878, GWHGAZTO098365, GWHGAZTO098459

MapMan bin: Protein modification > phosphorylation > AGC protein kinase superfamily > protein kinase (AGC-VIII)
Identifier: 18.4.6.5
Parent bin: Protein modification > phosphorylation > AGC protein kinase superfamily
